Galactose metabolism in Chryseobacterium scophthalmum

Class: Carbohydrate metabolism. Proteins placed by automatic annotation (unreviewed entries).

Member: UDP-glucose 4-epimerase (EC 5.1.3.2). Genes: SAMN05421769_0245 (A0A1N6EEB4)
  UDP-alpha-D-glucose = UDP-alpha-D-galactose [RHEA:22168]
